N-acetylneuraminate degradation in Chthonomonas calidirosea T49

Class: Amino-sugar metabolism. Proteins placed by automatic annotation (unreviewed entries).

Sub-pathway: D-fructose 6-phosphate from N-acetylneuraminate
Step 3 of 5: N-acylglucosamine-6-phosphate 2-epimerase (EC 5.1.3.9). Genes: CCALI_00125 (S0ES94)
  an N-acyl-D-glucosamine 6-phosphate = an N-acyl-D-mannosamine 6-phosphate [RHEA:23932]
